# RNA biosynthesis > RNA polymerase II-dependent transcription > upstream transcription pausing > regulatory protein (BDR)

Organism: Davidia involucrata
Source: MapMan bin assignment (PLAZA 5.0)

Genes assigned to this bin (1):
- Dinv30213

Identifier: 15.3.7.1
Parent bin: RNA biosynthesis > RNA polymerase II-dependent transcription > upstream transcription pausing
